# Naphthalene degradation - Methylocystis hydrogenophila
KEGG pathway msc00626
Organism: Methylocystis hydrogenophila (Prokaryotes > Bacteria > Alphaproteobacteria > Methylocystis)
The steps and any description are KEGG's general ones. This genome's genes are matched to them by orthology.
Class: Metabolism > Xenobiotics biodegradation and metabolism

Reactions:
- 1-Hydroxymethylnaphthalene => 1-Naphthaldehyde. 1-Hydroxymethylnaphthalene + NAD+ <=> 1-Naphthaldehyde + NADH + H+ (R06917, EC 1.1.1.1). Catalysed by alcohol dehydrogenase, propanol-preferring: BN69_0762.
- (2-Naphthyl)methanol => 2-Naphthaldehyde. (2-Naphthyl)methanol + NAD+ <=> 2-Naphthaldehyde + NADH + H+ (R06927, EC 1.1.1.1). Catalysed by alcohol dehydrogenase, propanol-preferring: BN69_0762.
